Chlorella Ohadii GEM (fayazsoleymani/c_ohadii_GEM): L-arginine biosynthesis II (acetyl cycle)
Organism: Chlorella ohadii
6 reactions and 7 genes.
The model file names no subsystems; reactions are grouped by the subsystem or pathway that their identifiers have in BiGG, VMH, KEGG or MetaCyc, so a group may be only a fragment of its pathway.

reaction | equation | compartment | EC | gene rule | PMID
ARGSUCCINSYN-RXN: arginosuccinate synthetase;argininosuccinate synthase | L-citrulline + ATP + L-aspartate → L-arginino-succinate + H+ + AMP + diphosphate | chloroplast | 6.3.4.5 | KAI7836328.1 or KAI7836327.1 | -
ORNCARBAMTRANSFER-RXN: ornithine carbamoyltransferase;L-ornithine carbamoyltransferase;ornithine carbamoyltransferase, catabolic | carbamoyl phosphate [mitochondrion] + L-ornithine [mitochondrion] + 4.64741e-06 prot_KAI7845688.1 [0] → H+ [mitochondrion] + phosphate [mitochondrion] + L-citrulline [mitochondrion] | several | 2.1.3.3 | KAI7841699.1 | -
GLUTAMATE-N-ACETYLTRANSFERASE-RXN: ornithine acetyltransferase;acetylornithine acetyltransferase | L-glutamate [thylakoidPlastid] + N-acetyl-L-ornithine [thylakoidPlastid] + 1.65407e-05 prot_KAI7845624.1 [0] → N-acetyl-L-glutamate [thylakoidPlastid] + L-ornithine [thylakoidPlastid] | several | 2.3.1.35 | KAI7840233.1 | -
arm_CARBPSYN-RXN: carbamoyl-phosphate synthetase;glutamine-dependent carbamoyl-phosphate synthase;carbamoyl-phosphate synthase (glutamine-hydrolysing);carbamoyl phosphate synthase;carbamoyl phosphate synthetase | H2O [cytoplasm] + 2 ATP [cytoplasm] + L-glutamine [cytoplasm] + hydrogencarbonate [cytoplasm] → pmet_CARBPSYN-RXN [0] | several | 6.3.5.5 | KAI7835730.1 and KAI7841584.1 | -
dRXN_N-ACETYLTRANSFER-RXN_MITOCHONDRION: acetylglutamate synthase;N-acetylglutamate synthase;L-glutamate N-acetyltransferase | L-glutamate + acetyl-CoA → H+ + CoA + ACETYL-GLU | mitochondrion | - | KAI7838805.1 | - Closed in the default model.
dRXN_N-ACETYLTRANSFER-RXN_THYLAKOIDPLASTID: acetylglutamate synthase;N-acetylglutamate synthase;L-glutamate N-acetyltransferase_thylakoidPlastid | L-glutamate + acetyl-CoA → H+ + CoA + N-acetyl-L-glutamate | thylakoidPlastid | - | KAI7840233.1 | - Closed in the default model.

Genes: KAI7836328.1, KAI7836327.1, KAI7841699.1, KAI7840233.1, KAI7835730.1, KAI7841584.1, KAI7838805.1